Protein lipoylation via endogenous pathway in Mucilaginibacter pedocola

Class: Protein modification. Proteins placed by automatic annotation (unreviewed entries).

Sub-pathway: protein N(6)-(lipoyl)lysine from octanoyl-[acyl-carrier-protein]
Step 1 of 2: lipoyl(octanoyl) transferase (EC 2.3.1.181). Genes: lipB (BC343_07425, A0A1S9PC46)
  octanoyl-[ACP] + L-lysyl-[protein] = N(6)-octanoyl-L-lysyl-[protein] + holo-[ACP] + H(+) [RHEA:17665]
Step 2 of 2: lipoyl synthase (EC 2.8.1.8). Genes: lipA (BC343_08510, A0A1S9PCZ0)
  [[Fe-S] cluster scaffold protein carrying a second [4Fe-4S](2+) cluster] + N(6)-octanoyl-L-lysyl-[protein] + 2 oxidized [2Fe-2S]-[ferredoxin] + 2 S-adenosyl-L-methionine + 4 H(+) = [[Fe-S] cluster scaffold protein] + N(6)-[(R)-dihydrolipoyl]-L-lysyl-[protein] + 4 Fe(3+) + 2 hydrogen sulfide + 2 5'-deoxyadenosine + 2 L-methionine + 2 reduced [2Fe-2S]-[ferredoxin] [RHEA:16585]
